Lipoprotein biosynthesis (N-acyl transfer) in Amycolatopsis jiangsuensis

Class: Protein modification. Proteins placed by automatic annotation (unreviewed entries).

Member: apolipoprotein N-acyltransferase (EC 2.3.1.269). Genes: lnt (BJY18_001057, A0A840IQT1)
  N-terminal S-1,2-diacyl-sn-glyceryl-L-cysteinyl-[lipoprotein] + a glycerophospholipid = N-acyl-S-1,2-diacyl-sn-glyceryl-L-cysteinyl-[lipoprotein] + a 2-acyl-sn-glycero-3-phospholipid + H(+) [RHEA:48228]
